Organism: Lotus japonicus
Source: MapMan bin assignment (MapMan store resource 543)

Genes assigned to this bin (5):
lotjagi3g1v0210800, lotjagi3g1v0384200, lotjagi6g1v0017400, lotjagi1g1v0088200, lotjagi1g1v0438700

MapMan bin: Lipid metabolism > glycerolipid metabolism > phosphatidate biosynthesis > endoplasmic reticulum phosphatidate biosynthesis > glycerol-3-phosphate acyltransferase (GPAT4-8)
Identifier: 5.2.1.2.2
Parent bin: Lipid metabolism > glycerolipid metabolism > phosphatidate biosynthesis > endoplasmic reticulum phosphatidate biosynthesis
